EMBL GEMs Proteiniclasticum ruminis DSM 24773: Nitrogen metabolism
Organism: Proteiniclasticum ruminis DSM 24773
4 reactions and 2 genes.
The model file names no subsystems; reactions are grouped by the subsystem or pathway that their identifiers have in BiGG, VMH, KEGG or MetaCyc, so a group may be only a fragment of its pathway.

1. Carbamate kinase (CBMKr), EC 2.7.2.2
   ATP + CO2 + Ammonium <=> ADP + Carbamoyl phosphate + 2 H+  (cytosol)
   Genes: WP_031577151.1

2. Nitrous oxide reductase (nadh) (N2OR), EC 1.7.99.6
   H+ + Nitrous oxide + NADH => H2O + NAD+ + Nitrogen  (cytosol)
   Genes: WP_031575640.1

3. Nitrate reductase (Ubiquinol-8) (NO3R1bpp)
   Ubiquinol-8 [cytosol] + Nitrate [periplasm] => Ubiquinone-8 [cytosol] + H2O [periplasm] + Nitrite [periplasm]

4. Nitrite Reductase (Ubiquinole-8, periplasm) (NTRIR3pp)
   3 Ubiquinol-8 [cytosol] + 2 H+ [periplasm] + Nitrite [periplasm] => 3 Ubiquinone-8 [cytosol] + 2 H2O [periplasm] + Ammonium [periplasm]

Genes: WP_031577151.1, WP_031575640.1